# Cell division > cytokinesis > preprophase microtubule organization > TON1-TRM-PP2A (TTP) preprophase band formation complex > PP2A-phosphatase subcomplex > regulatory component TON2/FASS

Organism: Manihot esculenta
Source: MapMan bin assignment (MapMan store resource 540)

Genes assigned to this bin (2):
- LOC110602210 (probable serine/threonine-protein phosphatase 2A regulatory subunit B'' subunit TON2)
- LOC110611712 (probable serine/threonine-protein phosphatase 2A regulatory subunit B'' subunit TON2)

Identifier: 13.4.1.2.3.3
Parent bin: Cell division > cytokinesis > preprophase microtubule organization > TON1-TRM-PP2A (TTP) preprophase band formation complex > PP2A-phosphatase subcomplex
